Organism: Solanum tuberosum

Inferred computationally, by protein orthology, from the curated rice pathway; names of forms and residue numbers follow that pathway's proteins.

Steps (the source gives no order):

1. Localization of CP1
Outputs: Homologues of CP1
Takes place in: extracellular region
Where:
  Homologues of CP1 = any of LOC102586404, LOC102601025

2. Localization of DEX1
Outputs: Homologues of DEX1
Takes place in: endoplasmic reticulum membrane
Where:
  Homologues of DEX1 = any of LOC102584117, LOC102581499

Members (4): LOC102581499, LOC102584117, LOC102586404, LOC102601025

These steps make up the pathway: Anther and pollen development
Plant Reactome R-STU-8986768; GO: anther development (GO:0048653)

Parent pathway: Reproductive structure development